Pathway: Hippo signaling pathway - fly - Bufo gargarizans (Asiatic toad)
KEGG pathway bgar04391
Organism: Bufo gargarizans (Asiatic toad) (Eukaryotes > Animals > Amphibians > Anura)
Projected from a reference pathway through KEGG orthologs, so not all of it need apply to this organism.
Class: Environmental Information Processing > Signal transduction

Hippo signaling is an evolutionarily conserved signaling pathway that controls organ size during development from flies to humans. The core of the drosophila pathway is a kinase cascade consisting of four proteins including Hippo, Salvador, Warts and Mats. Upon activation by stimuli such as high cell density in cell culture, the Hippo pathway kinase cascade phosphorylates and inhibits the transcriptional co-activator Yorkie, thereby promoting cell apoptosis and restricting organ size overgrowth. When the Hippo pathway is inactivated, Yorkie translocates into the nucleus to bind to transcriptional factors to promote cell growth and proliferation.

Interactions and regulation (reference wiring, genes placed by orthology):
  FJX1 inhibits DCHS1/DCHS2.
  DCHS1/DCHS2 binds FAT4.
  CSNK1E activates FAT4 by phosphorylation.
  LIX1L activates FAT4.
  LLGL2/LLGL1 inhibits PRKCI.
  PRKCI indirectly activates RASSF2.
  RASSF2 inhibits STK3.
  STK3 activates LATS2/LATS1 and MOB1B/122927453 [MOB1] by phosphorylation.
  LATS2/LATS1 inhibits YAP1 by phosphorylation.
  ACTG1/ACTB indirectly inhibits LATS2/LATS1.
  RERE binds FAT4.
  FJX1 activates FAT4.
  TP63 activates STK3.
  MAPK10/MAPK8 indirectly inhibits LATS2/LATS1.
  NF2/122932689 [NF2] activates SAV1.
  The complex of YAP1 + TEAD1/TEAD2 induces expression of CCNE1/CCNE2, FJX1 and WNT1.
  WTIP inhibits SAV1 and LATS2/LATS1.
  LLGL2/LLGL1 indirectly inhibits YAP1.

Genes:
  WNT1 (122932486): wingless-type MMTV integration site family, member 1 [K03209]
  PPP2R1A (122928637): serine/threonine-protein phosphatase 2A regulatory subunit A [K03456]
  PPP2R1B (122928950): serine/threonine-protein phosphatase 2A regulatory subunit A [K03456]
  122935834: serine/threonine-protein phosphatase 2A regulatory subunit A [K03456]
  PARD3 (122939493): partitioning defective protein 3 [K04237]
  PPP2R2B (122926171): serine/threonine-protein phosphatase 2A regulatory subunit B [K04354]
  PPP2R2A (122927251): serine/threonine-protein phosphatase 2A regulatory subunit B [K04354]
  PPP2R2C (122939973): serine/threonine-protein phosphatase 2A regulatory subunit B [K04354]
  PPP2R2D (122940765): serine/threonine-protein phosphatase 2A regulatory subunit B [K04354]
  PPP2CA (122928263): serine/threonine-protein phosphatase 2A catalytic subunit alpha isoform [K04382; EC 3.1.3.16]
  PPP2CB (122945962): serine/threonine-protein phosphatase 2A catalytic subunit beta isoform [K04382; EC 3.1.3.16]
  STK3 (122938792): serine/threonine kinase 3 [K04412]
  MAPK10 (122926653): mitogen-activated protein kinase 10 isoform X1 [K04440; EC 2.7.11.24]
  MAPK8 (122942594): mitogen-activated protein kinase 8 isoform X1 [K04440; EC 2.7.11.24]
  SMAD1 (122943072): mothers against decapentaplegic homolog 1 [K04676]
  RERE (122928696): arginine-glutamic acid dipeptide repeats protein isoform X1 [K05628]
  ACTG1 (122939974): actin, cytoplasmic 2 [K05692]
  ACTB (122944482): actin, cytoplasmic 1 [K05692]
  PRKCI (122936394): protein kinase C iota type [K06069; EC 2.7.11.13]
  122921727: protein PALS1 [K06091]
  122921990: protein PALS1-like [K06091]
  PARD6G (122938186): partitioning defective protein 6 [K06093]
  PARD6B (122940778): partitioning defective protein 6 [K06093]
  LLGL2 (122941215): lethal(2) giant larvae protein [K06094]
  LLGL1 (122944781): lethal(2) giant larvae protein [K06094]
  MPDZ (122921956): multiple PDZ domain protein [K06095]
  CCNE1 (122920898): G1/S-specific cyclin-E1 [K06626]
  CCNE2 (122938113): G1/S-specific cyclin-E1 [K06626]
  YWHAE (122930445): 14-3-3 protein epsilon isoform X1 [K06630]
  122927453: MOB kinase activator 1 [K06685]
  MOB1B (122944847): MOB kinase activator 1 [K06685]
  LATS2 (122930953): serine/threonine-protein kinase LATS2 [K08791; EC 2.7.11.1]
  LATS1 (122934521): serine/threonine-protein kinase LATS1 isoform X1 [K08791; EC 2.7.11.1]
  CSNK1E (122943305): casein kinase I [K08960; EC 2.7.11.1]
  TSHZ3 (122920374): teashirt homolog 3 [K09236]
  TSHZ1 (122938918): teashirt homolog 1 [K09236]
  TSHZ2 (122941145): teashirt homolog 2 [K09236]
  TEAD1 (122920880): transcriptional enhancer factor TEF-1 isoform X1 [K09448]
  TEAD2 (122928629): transcriptional enhancer factor TEF-4 isoform X1 [K09448]
  RASSF2 (122927430): Ras association domain-containing protein 2/4 [K09851]
  TP63 (122936168): tumor protein 63 isoform X1 [K10149]
  DLG1 (122935704): disks large protein 1 [K12076]
  YWHAQ (122933722): 14-3-3 protein theta [K16197]
  YWHAZ (122937741): 14-3-3 protein zeta\/delta [K16197]
  YWHAB (122939892): 14-3-3 protein beta\/alpha [K16197]
  DCHS1 (122933334): protocadherin-16/23 [K16507]
  DCHS2 (122942588): protocadherin-16/23 [K16507]
  FAT4 (122944043): protocadherin Fat 4 [K16669]
  LIX1L (122921820): LIX1-like protein [K16673]
  FJX1 (122920401): four-jointed box protein 1 [K16674]
  ZDHHC14 (122936389): palmitoyltransferase ZDHHC14 isoform X1 [K16675; EC 2.3.1.225]
  LPP (122936356): lipoma-prefererred partner [K16676]
  WTIP (122921100): LIM domain-containing protein [K16682]
  NF2 (122924316): merlin [K16684]
  122932689: merlin [K16684]
  SAV1 (122921479): scaffold protein salvador [K16686]
  YAP1 (122930570): transcriptional coactivator YAP1 [K16687]
  DLG5 (122940099): discs large protein 5 [K24050]
